Organism: Utricularia gibba
Source: MapMan bin assignment (PLAZA 5.0)

Genes assigned to this bin (1):
- unitig_87.g28026

MapMan bin: Protein biosynthesis > organelle machinery > mitochondrial ribosome > small ribosomal subunit proteome > component mtRPS4
Identifier: 17.7.1.2.3
Parent bin: Protein biosynthesis > organelle machinery > mitochondrial ribosome > small ribosomal subunit proteome
